Phenylalanine, tyrosine and tryptophan biosynthesis - Aegilops tauschii (wheat D)
KEGG pathway ats00400
Organism: Aegilops tauschii (wheat D) (Eukaryotes > Plants > Monocots > Grass family)
Projected from a reference pathway through KEGG orthologs, so not all of it need apply to this organism.
Class: Metabolism > Amino acid metabolism

## Shikimate pathway, phosphoenolpyruvate + erythrose-4P => chorismate (module M00022, complete in this genome)
Step 1: Phosphoenolpyruvate + D-Erythrose 4-phosphate => 2-Dehydro-3-deoxy-D-arabino-heptonate 7-phosphate. Phosphoenolpyruvate + D-Erythrose 4-phosphate + H2O <=> 2-Dehydro-3-deoxy-D-arabino-heptonate 7-phosphate + Orthophosphate (R01826, EC 2.5.1.54). Catalysed by 3-deoxy-7-phosphoheptulonate synthase: 109776567, 109751891.
Step 2: 2-Dehydro-3-deoxy-D-arabino-heptonate 7-phosphate => 3-Dehydroquinate. 2-Dehydro-3-deoxy-D-arabino-heptonate 7-phosphate <=> 3-Dehydroquinate + Orthophosphate (R03083, EC 4.2.3.4). Catalysed by 3-dehydroquinate synthase: 109780664.
Step 3: 3-Dehydroquinate <=> 3-Dehydroshikimate. 3-Dehydroquinate <=> 3-Dehydroshikimate + H2O (R03084, EC 4.2.1.10). Catalysed by 3-dehydroquinate dehydratase / shikimate dehydrogenase: 109739889, 109746127, 109753509.
Step 4: 3-Dehydroshikimate <=> Shikimate. Shikimate + NADP+ <=> 3-Dehydroshikimate + NADPH + H+ (R02413, EC 1.1.1.25). Catalysed by 3-dehydroquinate dehydratase / shikimate dehydrogenase: 109739889, 109746127, 109753509.
Step 5: Shikimate => Shikimate 3-phosphate. ATP + Shikimate <=> ADP + Shikimate 3-phosphate (R02412, EC 2.7.1.71). Catalysed by shikimate kinase: 109784068, 109786447, 109761205, 109775020.
Step 6: Shikimate 3-phosphate <=> 5-O-(1-Carboxyvinyl)-3-phosphoshikimate. Phosphoenolpyruvate + Shikimate 3-phosphate <=> Orthophosphate + 5-O-(1-Carboxyvinyl)-3-phosphoshikimate (R03460, EC 2.5.1.19). Catalysed by 3-phosphoshikimate 1-carboxyvinyltransferase: 109744873, 109744877.
Step 7: 5-O-(1-Carboxyvinyl)-3-phosphoshikimate => Chorismate. 5-O-(1-Carboxyvinyl)-3-phosphoshikimate <=> Chorismate + Orthophosphate (R01714, EC 4.2.3.5). Catalysed by chorismate synthase: 109766559.

## Tryptophan biosynthesis, chorismate => tryptophan (module M00023, complete in this genome)
Step 1: Chorismate => Anthranilate. Chorismate + Ammonia <=> Anthranilate + Pyruvate + H2O (R00985, EC 4.1.3.27). Catalysed by anthranilate synthase component I: 109763653, 109747164; anthranilate synthase component II: 109738666, 109769566. Alternatively: Chorismate + L-Glutamine <=> Anthranilate + Pyruvate + L-Glutamate (R00986, EC 4.1.3.27). Catalysed by anthranilate synthase component I: 109763653, 109747164; anthranilate synthase component II: 109738666, 109769566.
Step 2: Anthranilate <=> N-(5-Phospho-D-ribosyl)anthranilate. N-(5-Phospho-D-ribosyl)anthranilate + Diphosphate <=> Anthranilate + 5-Phospho-alpha-D-ribose 1-diphosphate (R01073, EC 2.4.2.18). Catalysed by anthranilate phosphoribosyltransferase: 109772169.
Step 3: N-(5-Phospho-D-ribosyl)anthranilate <=> 1-(2-Carboxyphenylamino)-1-deoxy-D-ribulose 5-phosphate (R03509, EC 5.3.1.24). Catalysed by phosphoribosylanthranilate isomerase: 109782776.
Step 4: 1-(2-Carboxyphenylamino)-1-deoxy-D-ribulose 5-phosphate <=> Indoleglycerol phosphate. 1-(2-Carboxyphenylamino)-1-deoxy-D-ribulose 5-phosphate <=> Indoleglycerol phosphate + CO2 + H2O (R03508, EC 4.1.1.48). Catalysed by indole-3-glycerol phosphate synthase: 109734219, 109750962, 109779769, 109784320.
Step 5: Indoleglycerol phosphate <=> L-Tryptophan. L-Serine + Indoleglycerol phosphate <=> L-Tryptophan + D-Glyceraldehyde 3-phosphate + H2O (R02722, EC 4.2.1.20). Catalysed by tryptophan synthase alpha chain: 109742681, 109758458; tryptophan synthase beta chain: 109762925; tryptophan synthase beta chain: 109767967.

## Phenylalanine biosynthesis, chorismate => arogenate => phenylalanine (module M00910, complete in this genome)
Step 1: Chorismate <=> Prephenate (R01715, EC 5.4.99.5). Catalysed by chorismate mutase: 109757910, 109745855, 109757561.
Step 2: Prephenate => L-Arogenate. Oxaloacetate + L-Arogenate <=> L-Aspartate + Prephenate (R01731, EC 2.6.1.78). Catalysed by bifunctional aspartate aminotransferase and glutamate/aspartate-prephenate aminotransferase: 109754578. Alternatively: L-Arogenate + 2-Oxoglutarate <=> Prephenate + L-Glutamate (R07276, EC 2.6.1.79). Catalysed by bifunctional aspartate aminotransferase and glutamate/aspartate-prephenate aminotransferase: 109754578.
Step 3: L-Arogenate => L-Phenylalanine. L-Arogenate <=> L-Phenylalanine + H2O + CO2 (R00691, EC 4.2.1.51, 4.2.1.91). Catalysed by arogenate/prephenate dehydratase: 109740994, 109748350, 109757942, 109757944, 109744455, 109744485, 109744157.

## Phenylalanine biosynthesis, chorismate => phenylpyruvate => phenylalanine (module M00024, partly present)
Step 1: Chorismate <=> Prephenate. Reaction R01715 (109757910, 109745855, 109757561), as in step 1 of module M00910.
Step 2: Prephenate => Phenylpyruvate. Prephenate <=> Phenylpyruvate + H2O + CO2 (R01373, EC 4.2.1.51, 4.2.1.91). Catalysed by arogenate/prephenate dehydratase: 109740994, 109748350, 109757942, 109757944, 109744455, 109744485, 109744157.
Step 3: Phenylpyruvate <=> L-Phenylalanine. L-Phenylalanine + 2-Oxoglutarate <=> Phenylpyruvate + L-Glutamate (R00694, EC 2.6.1.1, 2.6.1.5, 2.6.1.9). Catalysed by aspartate aminotransferase, chloroplastic: 109779498; tyrosine aminotransferase: 109749918, 109746718, 109779912, 109785695, 109736601; histidinol-phosphate aminotransferase: 109761219; aspartate aminotransferase, cytoplasmic: 109753696; aspartate aminotransferase, mitochondrial: 109732187, 109756119; bifunctional aspartate aminotransferase and glutamate/aspartate-prephenate aminotransferase: 109754578.

## Further reactions
  3-(4-Hydroxyphenyl)pyruvate <=> L-Tyrosine. L-Tyrosine + 2-Oxoglutarate <=> 3-(4-Hydroxyphenyl)pyruvate + L-Glutamate (R00734, EC 2.6.1.1, 2.6.1.5, 2.6.1.9). Catalysed by aspartate aminotransferase, chloroplastic: 109779498; tyrosine aminotransferase: 109749918, 109746718, 109779912, 109785695, 109736601; histidinol-phosphate aminotransferase: 109761219; aspartate aminotransferase, cytoplasmic: 109753696; aspartate aminotransferase, mitochondrial: 109732187, 109756119; bifunctional aspartate aminotransferase and glutamate/aspartate-prephenate aminotransferase: 109754578.
  L-Arogenate => L-Tyrosine. L-Arogenate + NADP+ <=> L-Tyrosine + CO2 + NADPH + H+ (R00733, EC 1.3.1.78). Catalysed by arogenate dehydrogenase (NADP+), plant: 109758435, 109758438, 109757600.
  Indoleglycerol phosphate <=> Indole. Indoleglycerol phosphate <=> Indole + D-Glyceraldehyde 3-phosphate (R02340, EC 4.2.1.20). Catalysed by tryptophan synthase alpha chain: 109742681, 109758458; tryptophan synthase beta chain: 109762925; tryptophan synthase beta chain: 109767967.
  Indole => L-Tryptophan. L-Serine + Indole <=> L-Tryptophan + H2O (R00674, EC 4.2.1.20). Catalysed by tryptophan synthase alpha chain: 109742681, 109758458; tryptophan synthase beta chain: 109762925; tryptophan synthase beta chain: 109767967.

## Modules complete in this genome
  Shikimate pathway, phosphoenolpyruvate + erythrose-4P => chorismate (M00022)
  Tryptophan biosynthesis, chorismate => tryptophan (M00023)
  Tyrosine biosynthesis, chorismate => arogenate => tyrosine (M00040)
  Phenylalanine biosynthesis, chorismate => arogenate => phenylalanine (M00910)
